Organism: Medicago truncatula
Source: MapMan bin assignment (PLAZA 5.0)

Genes assigned to this bin (2):
- Medtr2g026030
- Medtr4g133230

MapMan bin: Solute transport > carrier-mediated transport > IT superfamily > DASS family > di-/tricarboxylate transporter (TDT)
Identifier: 24.2.7.1.1
Parent bin: Solute transport > carrier-mediated transport > IT superfamily > DASS family
